Organism: Homo sapiens

Predicted complexes listed under this subunit:
- [this subunit], CLIC5 [hu.MAP]
- [this subunit], TPRN, CLIC5 [hu.MAP2]
- [this subunit], CLIC6, CLIC5 [hu.MAP3]
- [this subunit], TPRN, OGFOD1, CLIC5 [hu.MAP3]
- [this subunit], SEPHS1, CLIC6, CLIC5, CLIC4 [hu.MAP3]
- [this subunit], TPRN, OGFOD1, CLIC6, CLIC5, CLIC4 [hu.MAP3]

Subunit: CLIC2